Xylene degradation in Photorhabdus asymbiotica subsp. asymbiotica (strain ATCC 43949 / 3105-77)
Subsystem of Path2Models BMID000000140447, a genome-scale metabolic model of Photorhabdus asymbiotica subsp. asymbiotica (strain ATCC 43949 / 3105-77). It holds 7 reactions and 10 genes.
The model assigns no subsystems; reactions are grouped by the KEGG pathway of their KEGG reaction, so a group may be only a fragment of its pathway. Arrows are two-way because the pipeline did not curate directions.

1. R02601 (MNXR3976_i), EC 4.2.1.-, 4.2.1.80
   H2O + 2-Hydroxy-2,4-pentadienoate <-> 4-hydroxy-2-oxopentanoate  (intracellular)
   Genes: PAU_02360 or MetaCyc_GJQ0_2434_MONOMER
   KEGG R02601

2. 4-hydroxy-2-oxopentanoate pyruvate-lyase (acetaldehyde-forming) (MNXR2997_i), EC 4.1.3.39
   pyruvate + acetaldehyde <-> 4-hydroxy-2-oxopentanoate  (intracellular)
   Genes: MetaCyc_GJQ0_966_MONOMER
   KEGG R00750

3. acetaldehyde:NAD+ oxidoreductase (CoA-acetylating) (MNXR353_i), EC 1.2.1.10
   H(+) + NADH(2-) + acetyl-CoA(4-) <-> CoA + acetaldehyde + NAD(+)  (intracellular)
   Genes: PAU_02030 or MetaCyc_GJQ0_1125_MONOMER or MetaCyc_GJQ0_2226_MONOMER
   KEGG R00228

4. R05247 (MNXR15981_i), EC 1.13.11.-, 1.14.12.-
   H(+) + NADH(2-) + dioxygen + p-cumate <-> cis-5,6-dihydroxy-4-isopropylcyclohexa-1,3-dienecarboxylate + NAD(+)  (intracellular)
   Genes: PAU_02352 or PAU_02355
   KEGG R05247

5. R05297 (MNXR55808_i), EC 4.2.1.132, 4.2.1.80
   2-Hydroxy-cis-hex-2,4-dienoate + H2O <-> 4-hydroxy-2-oxohexanoate  (intracellular)
   Genes: PAU_02360 or MetaCyc_GJQ0_2434_MONOMER
   KEGG R05297, R05864

6. R05298 (MNXR2998_i), EC 4.1.3.-, 4.1.3.39
   pyruvate + propanal <-> 4-hydroxy-2-oxohexanoate  (intracellular)
   KEGG R05298

7. 2-Hydroxy-5-methyl-cis,cis-muconate 2-Oxo-5-methyl-cis-muconate isomerase (MNXR30526_i), EC 5.3.2.-
   2-Hydroxy-5-methyl-cis,cis-muconate <-> 5-methyl-2-oxo-3-hexene-1,6-dioate  (intracellular)
   Genes: PAU_00241 or PAU_02368
   KEGG R05389